Pathway: Carbon fixation in photosynthetic organisms - Anaerocolumna sedimenticola
KEGG pathway anr00710
Organism: Anaerocolumna sedimenticola (Prokaryotes > Bacteria > Clostridia > Anaerocolumna)
Genes are placed on KEGG's reference pathway by orthology. The organism may not use every step.
Class: Metabolism > Energy metabolism

[Reductive pentose phosphate cycle (Calvin cycle) (module M00165, partly present)]
1. CO2 + D-Ribulose 1,5-bisphosphate => 3-Phospho-D-glycerate. Reaction R00024. No gene is listed for this step.
2. 3-Phospho-D-glycerate => 3-Phospho-D-glyceroyl phosphate. ATP + 3-Phospho-D-glycerate <=> ADP + 3-Phospho-D-glyceroyl phosphate (R01512, EC 2.7.2.3). Catalysed by phosphoglycerate kinase: pgk (Ana3638_19770).
3. 3-Phospho-D-glyceroyl phosphate => D-Glyceraldehyde 3-phosphate. D-Glyceraldehyde 3-phosphate + Orthophosphate + NAD+ <=> 3-Phospho-D-glyceroyl phosphate + NADH + H+ (R01061, EC 1.2.1.12). Catalysed by glyceraldehyde 3-phosphate dehydrogenase (phosphorylating): gap (Ana3638_07405), gap (Ana3638_19775).
4. D-Glyceraldehyde 3-phosphate <=> Glycerone phosphate (R01015, EC 5.3.1.1). Catalysed by triosephosphate isomerase (TIM): Ana3638_00605, Ana3638_19765.
5. D-Glyceraldehyde 3-phosphate + Glycerone phosphate => D-Fructose 1,6-bisphosphate. D-Fructose 1,6-bisphosphate <=> Glycerone phosphate + D-Glyceraldehyde 3-phosphate (R01068, EC 4.1.2.13). Catalysed by fructose-bisphosphate aldolase, class II: fba (Ana3638_07130).
6. D-Fructose 1,6-bisphosphate => D-Fructose 6-phosphate. Reaction R00762. No gene is listed for this step.
7. D-Fructose 6-phosphate + D-Glyceraldehyde 3-phosphate <=> D-Erythrose 4-phosphate + D-Xylulose 5-phosphate (R01067, EC 2.2.1.1). Catalysed by transketolase: Ana3638_10120, Ana3638_10125, Ana3638_16340, Ana3638_16345, Ana3638_21820, Ana3638_21825.
8. D-Erythrose 4-phosphate + Glycerone phosphate => Sedoheptulose 1,7-bisphosphate. Sedoheptulose 1,7-bisphosphate <=> Glycerone phosphate + D-Erythrose 4-phosphate (R01829, EC 4.1.2.13). Catalysed by fructose-bisphosphate aldolase, class II: fba.
9. From the product of step 7: D-Erythrose 4-phosphate + D-Fructose 6-phosphate => Sedoheptulose 7-phosphate + D-Glyceraldehyde 3-phosphate. Sedoheptulose 7-phosphate + D-Glyceraldehyde 3-phosphate <=> D-Erythrose 4-phosphate + D-Fructose 6-phosphate (R08575, EC 2.2.1.2). Catalysed by transaldolase: fsa (Ana3638_05330).
10. From the product of step 8: Sedoheptulose 1,7-bisphosphate => Sedoheptulose 7-phosphate. Reaction R01845. No gene is listed for this step.
11. Sedoheptulose 7-phosphate + D-Glyceraldehyde 3-phosphate <=> D-Ribose 5-phosphate + D-Xylulose 5-phosphate (R01641, EC 2.2.1.1). Catalysed by transketolase: Ana3638_10120, Ana3638_10125, Ana3638_16340, Ana3638_16345, Ana3638_21820, Ana3638_21825.
12. D-Ribose 5-phosphate <=> D-Ribulose 5-phosphate (R01056, EC 5.3.1.6). Catalysed by ribose 5-phosphate isomerase B: rpiB (Ana3638_04190), Ana3638_09165.
13. From the product of step 11: D-Xylulose 5-phosphate => D-Ribulose 5-phosphate. D-Ribulose 5-phosphate <=> D-Xylulose 5-phosphate (R01529, EC 5.1.3.1). Catalysed by ribulose-phosphate 3-epimerase: Ana3638_15690.
14. D-Ribulose 5-phosphate => D-Ribulose 1,5-bisphosphate. Reaction R01523. No gene is listed for this step.

[Further reactions]
Pyruvate => Phosphoenolpyruvate. ATP + Pyruvate + Orthophosphate <=> AMP + Phosphoenolpyruvate + Diphosphate (R00206, EC 2.7.9.1). Catalysed by pyruvate, orthophosphate dikinase: ppdK (Ana3638_08615).
